Organism: Micromonospora chersina. Proteins placed by automatic annotation (unreviewed entries).

Member: phenylacetate--CoA ligase (EC 6.2.1.30). Genes: GA0070603_0209 (A0A1C6TYD3)
  2-phenylacetate + ATP + CoA = phenylacetyl-CoA + AMP + diphosphate [RHEA:20956]

Pathway: phenylacetate degradation (aromatic compound metabolism) in Micromonospora chersina.
